A KEGG organism pathway
Organism: Desertifilum tharense (Prokaryotes > Bacteria > Cyanobacteriota > Desertifilum)
Projected from a reference pathway through KEGG orthologs, so not all of it need apply to this organism.
Only part of this genome's gene assignments is listed here.

Reactions
- Nitrogen => Ammonia. 16 ATP + Nitrogen + 8 Reduced ferredoxin + 8 H+ + 16 H2O <=> 16 Orthophosphate + 16 ADP + 8 Oxidized ferredoxin + 2 Ammonia + Hydrogen (R05185, EC 1.18.6.1). Catalysed by nitrogenase iron protein NifH: nifH (BH720_008840).
- Ammonia => L-Glutamine. ATP + L-Glutamate + Ammonia <=> ADP + Orthophosphate + L-Glutamine (R00253, EC 6.3.1.2). Catalysed by glutamine synthetase: glnA (BH720_004205).

Other genes on the map
- ntrB (BH720_020765): nitrate/nitrite transport system permease protein [K15577]

Name of this pathway: Nitrogen metabolism - Desertifilum tharense
KEGG pathway dtb00910
Class: Metabolism > Energy metabolism
